Pathway: Valine, leucine and isoleucine degradation - Pectinophora gossypiella (pink bollworm)
KEGG pathway pgw00280
Organism: Pectinophora gossypiella (pink bollworm) (Eukaryotes > Animals > Insects > Lepidoptera)
Derived from the reference map by orthology, which does not show that the pathway is active here.
Class: Metabolism > Amino acid metabolism

[Leucine degradation, leucine => acetoacetate + acetyl-CoA (module M00036, complete in this genome)]
1) L-Leucine <=> 4-Methyl-2-oxopentanoate. L-Leucine + 2-Oxoglutarate <=> 4-Methyl-2-oxopentanoate + L-Glutamate (R01090, EC 2.6.1.42). Catalysed by branched-chain amino acid aminotransferase: Bcat (126366283).
2) 4-Methyl-2-oxopentanoate + Enzyme N6-(lipoyl)lysine => [Dihydrolipoyllysine-residue (2-methylpropanoyl)transferase] S-(3-methylbutanoyl)dihydrolipoyllysine. 4-Methyl-2-oxopentanoate + Thiamin diphosphate <=> 3-Methyl-1-hydroxybutyl-ThPP + CO2 (R07601, EC 1.2.4.4). Catalysed by 2-oxoisovalerate dehydrogenase E1 component subunit alpha: BckdhA (126371482); 2-oxoisovalerate dehydrogenase E1 component subunit beta: BckdhB (126369478). Then: 3-Methyl-1-hydroxybutyl-ThPP + Enzyme N6-(lipoyl)lysine <=> [Dihydrolipoyllysine-residue (2-methylpropanoyl)transferase] S-(3-methylbutanoyl)dihydrolipoyllysine + Thiamin diphosphate (R07602, EC 1.2.4.4). Catalysed by 2-oxoisovalerate dehydrogenase E1 component subunit alpha: BckdhA; 2-oxoisovalerate dehydrogenase E1 component subunit beta: BckdhB.
3) [Dihydrolipoyllysine-residue (2-methylpropanoyl)transferase] S-(3-methylbutanoyl)dihydrolipoyllysine => 3-Methylbutanoyl-CoA + Enzyme N6-(dihydrolipoyl)lysine. 3-Methylbutanoyl-CoA + Enzyme N6-(dihydrolipoyl)lysine <=> CoA + [Dihydrolipoyllysine-residue (2-methylpropanoyl)transferase] S-(3-methylbutanoyl)dihydrolipoyllysine (R04097, EC 2.3.1.168). Catalysed by 2-oxoisovalerate dehydrogenase E2 component (dihydrolipoyl transacylase): Dbct (126366738).
4) Enzyme N6-(dihydrolipoyl)lysine => Enzyme N6-(lipoyl)lysine. Enzyme N6-(dihydrolipoyl)lysine + NAD+ <=> Enzyme N6-(lipoyl)lysine + NADH + H+ (R07618, EC 1.8.1.4). Catalysed by dihydrolipoyl dehydrogenase: DLDH (126367161).
5) From the product of step 3: 3-Methylbutanoyl-CoA => 3-Methylcrotonyl-CoA. 3-Methylbutanoyl-CoA + FAD <=> 3-Methylcrotonyl-CoA + FADH2 (R04095, EC 1.3.8.4, 1.3.8.7). Catalysed by acyl-CoA dehydrogenase: Mcad (126379858); isovaleryl-CoA dehydrogenase: Ivd (126367059).
6) 3-Methylcrotonyl-CoA => 3-Methylglutaconyl-CoA. ATP + 3-Methylcrotonyl-CoA + HCO3- <=> ADP + Orthophosphate + 3-Methylglutaconyl-CoA (R04138, EC 6.4.1.4). Catalysed by 3-methylcrotonyl-CoA carboxylase alpha subunit: Mccc1 (126381793); 3-methylcrotonyl-CoA carboxylase beta subunit: Mccc2 (126374353).
7) 3-Methylglutaconyl-CoA <=> (S)-3-Hydroxy-3-methylglutaryl-CoA. (S)-3-Hydroxy-3-methylglutaryl-CoA <=> 3-Methylglutaconyl-CoA + H2O (R02085, EC 4.2.1.18). Catalysed by methylglutaconyl-CoA hydratase: 126369061.
8) (S)-3-Hydroxy-3-methylglutaryl-CoA => Acetoacetate. (S)-3-Hydroxy-3-methylglutaryl-CoA <=> Acetyl-CoA + Acetoacetate (R01360, EC 4.1.3.4). Catalysed by hydroxymethylglutaryl-CoA lyase: Hmgc (126377191).

[Further reactions]
- 3-Methyl-2-oxobutanoic acid + Thiamin diphosphate => 2-Methyl-1-hydroxypropyl-ThPP. 3-Methyl-2-oxobutanoic acid + Thiamin diphosphate <=> 2-Methyl-1-hydroxypropyl-ThPP + CO2 (R07599, EC 1.2.4.4). Catalysed by 2-oxoisovalerate dehydrogenase E1 component subunit alpha: BckdhA; 2-oxoisovalerate dehydrogenase E1 component subunit beta: BckdhB.
- 2-Methyl-1-hydroxypropyl-ThPP + Enzyme N6-(lipoyl)lysine <=> [Dihydrolipoyllysine-residue (2-methylpropanoyl)transferase] S-(2-methylpropanoyl)dihydrolipoyllysine + Thiamin diphosphate (R07600, EC 1.2.4.4). Catalysed by 2-oxoisovalerate dehydrogenase E1 component subunit alpha: BckdhA; 2-oxoisovalerate dehydrogenase E1 component subunit beta: BckdhB.
- (S)-3-Methyl-2-oxopentanoic acid + Thiamin diphosphate => 2-Methyl-1-hydroxybutyl-ThPP. (S)-3-Methyl-2-oxopentanoic acid + Thiamin diphosphate <=> 2-Methyl-1-hydroxybutyl-ThPP + CO2 (R07603, EC 1.2.4.4). Catalysed by 2-oxoisovalerate dehydrogenase E1 component subunit alpha: BckdhA; 2-oxoisovalerate dehydrogenase E1 component subunit beta: BckdhB.
- Enzyme N6-(lipoyl)lysine + 2-Methyl-1-hydroxybutyl-ThPP => [Dihydrolipoyllysine-residue (2-methylpropanoyl)transferase] S-(2-methylbutanoyl)dihydrolipoyllysine + Thiamin diphosphate. 2-Methyl-1-hydroxybutyl-ThPP + Enzyme N6-(lipoyl)lysine <=> [Dihydrolipoyllysine-residue (2-methylpropanoyl)transferase] S-(2-methylbutanoyl)dihydrolipoyllysine + Thiamin diphosphate (R07604, EC 1.2.4.4). Catalysed by 2-oxoisovalerate dehydrogenase E1 component subunit alpha: BckdhA; 2-oxoisovalerate dehydrogenase E1 component subunit beta: BckdhB.
- [Dihydrolipoyllysine-residue (2-methylpropanoyl)transferase] S-(2-methylbutanoyl)dihydrolipoyllysine => (S)-2-Methylbutanoyl-CoA + Enzyme N6-(dihydrolipoyl)lysine. (S)-2-Methylbutanoyl-CoA + Enzyme N6-(dihydrolipoyl)lysine <=> CoA + [Dihydrolipoyllysine-residue (2-methylpropanoyl)transferase] S-(2-methylbutanoyl)dihydrolipoyllysine (R03174, EC 2.3.1.168). Catalysed by 2-oxoisovalerate dehydrogenase E2 component (dihydrolipoyl transacylase): Dbct.
- (S)-2-Methylbutanoyl-CoA => 2-Methylbut-2-enoyl-CoA. (S)-2-Methylbutanoyl-CoA + Acceptor <=> 2-Methylbut-2-enoyl-CoA + Reduced acceptor (R03172, EC 1.3.8.1, 1.3.8.5, 1.3.8.7). Catalysed by butyryl-CoA dehydrogenase: Arc42 (126376154); acyl-CoA dehydrogenase: Mcad; short-chain 2-methylacyl-CoA dehydrogenase: Acade (126371487).
- 2-Methylbut-2-enoyl-CoA => (2S,3S)-3-Hydroxy-2-methylbutanoyl-CoA. (2S,3S)-3-Hydroxy-2-methylbutanoyl-CoA <=> 2-Methylbut-2-enoyl-CoA + H2O (R04204, EC 4.2.1.17). Catalysed by enoyl-CoA hydratase: Echs1 (126368742); enoyl-CoA hydratase / long-chain 3-hydroxyacyl-CoA dehydrogenase: Mtpalpha (126369371).
- (2S,3S)-3-Hydroxy-2-methylbutanoyl-CoA <=> 2-Methylacetoacetyl-CoA. (2S,3S)-3-Hydroxy-2-methylbutanoyl-CoA + NAD+ <=> 2-Methylacetoacetyl-CoA + NADH + H+ (R04203, EC 1.1.1.178, 1.1.1.35). Catalysed by 3-hydroxyacyl-CoA dehydrogenase: 126373864; 3-hydroxyacyl-CoA dehydrogenase / 3-hydroxy-2-methylbutyryl-CoA dehydrogenase: scu (126379862), 126380374.
- 2-Methylacetoacetyl-CoA => Propanoyl-CoA + Acetyl-CoA. Propanoyl-CoA + Acetyl-CoA <=> CoA + 2-Methylacetoacetyl-CoA (R00927, EC 2.3.1.16). Catalysed by acetyl-CoA acyltransferase 2: 126374723, yip2 (126374724), 126374725; acetyl-CoA acyltransferase: Mtpbeta (126376578).
- Acetyl-CoA <=> Acetoacetyl-CoA. 2 Acetyl-CoA <=> CoA + Acetoacetyl-CoA (R00238, EC 2.3.1.16, 2.3.1.9). Catalysed by acetyl-CoA C-acetyltransferase: Acat1 (126371260); acetyl-CoA acyltransferase 2: 126374723, yip2, 126374725; acetyl-CoA acyltransferase: Mtpbeta.
- Acetyl-CoA + Acetoacetyl-CoA => (S)-3-Hydroxy-3-methylglutaryl-CoA. (S)-3-Hydroxy-3-methylglutaryl-CoA + CoA <=> Acetyl-CoA + H2O + Acetoacetyl-CoA (R01978, EC 2.3.3.10). Catalysed by hydroxymethylglutaryl-CoA synthase: Hmg-s (126374374).
- [Dihydrolipoyllysine-residue (2-methylpropanoyl)transferase] S-(2-methylpropanoyl)dihydrolipoyllysine => 2-Methylpropanoyl-CoA + Enzyme N6-(dihydrolipoyl)lysine. 2-Methylpropanoyl-CoA + Enzyme N6-(dihydrolipoyl)lysine <=> CoA + [Dihydrolipoyllysine-residue (2-methylpropanoyl)transferase] S-(2-methylpropanoyl)dihydrolipoyllysine (R02662, EC 2.3.1.168). Catalysed by 2-oxoisovalerate dehydrogenase E2 component (dihydrolipoyl transacylase): Dbct.
- 2-Methylpropanoyl-CoA => 2-Methylprop-2-enoyl-CoA. 2-Methylpropanoyl-CoA + Acceptor <=> 2-Methylprop-2-enoyl-CoA + Reduced acceptor (R02661, EC 1.3.8.1, 1.3.8.5, 1.3.8.7). Catalysed by butyryl-CoA dehydrogenase: Arc42; acyl-CoA dehydrogenase: Mcad; short-chain 2-methylacyl-CoA dehydrogenase: Acade.
- 2-Methylprop-2-enoyl-CoA => (S)-3-Hydroxyisobutyryl-CoA. 2-Methylprop-2-enoyl-CoA + H2O <=> (S)-3-Hydroxyisobutyryl-CoA (R04224, EC 4.2.1.17). Catalysed by enoyl-CoA hydratase: Echs1; enoyl-CoA hydratase / long-chain 3-hydroxyacyl-CoA dehydrogenase: Mtpalpha.
- (S)-3-Hydroxyisobutyryl-CoA => (S)-3-Hydroxyisobutyrate. (S)-3-Hydroxyisobutyryl-CoA + H2O <=> CoA + (S)-3-Hydroxyisobutyrate (R05064, EC 3.1.2.4). Catalysed by 3-hydroxyisobutyryl-CoA hydrolase: Hibch (126369416), 126381588.
- (S)-3-Hydroxyisobutyrate <=> (S)-Methylmalonate semialdehyde. (S)-3-Hydroxyisobutyrate + NAD+ <=> (S)-Methylmalonate semialdehyde + NADH + H+ (R05066, EC 1.1.1.31). Catalysed by 3-hydroxyisobutyrate/3-hydroxypropionate dehydrogenase: hibadh (126369260).
- (S)-Methylmalonate semialdehyde => Methylmalonate. (S)-Methylmalonate semialdehyde + NAD+ + H2O <=> Methylmalonate + NADH + H+ (R03869, EC 1.2.1.3). Catalysed by aldehyde dehydrogenase (NAD+): 126368427, 126368428, Aldh (126370553); aldehyde dehydrogenase family 7 member A1: Aldh7A1 (126367782).
- Methylmalonate => (R)-Methylmalonyl-CoA. Methylmalonate + CoA + ATP <=> (R)-Methylmalonyl-CoA + AMP + Diphosphate (R03383, EC 6.2.1.-). Catalysed by malonyl-CoA/methylmalonyl-CoA synthetase: Acsf3 (126376534).
- 3-Methylcrotonyl-CoA <=> 3-Hydroxyisovaleryl-CoA. 3-Hydroxyisovaleryl-CoA <=> 3-Methylcrotonyl-CoA + H2O (R04137, EC 4.2.1.17). Catalysed by enoyl-CoA hydratase: Echs1; enoyl-CoA hydratase / long-chain 3-hydroxyacyl-CoA dehydrogenase: Mtpalpha.
- Acetoacetate <=> Acetoacetyl-CoA. Succinyl-CoA + Acetoacetate <=> Succinate + Acetoacetyl-CoA (R00410, EC 2.8.3.5). Catalysed by 3-oxoacid CoA-transferase: SCOT (126367158).
- L-Valine <=> 3-Methyl-2-oxobutanoic acid. L-Valine + 2-Oxoglutarate <=> 3-Methyl-2-oxobutanoic acid + L-Glutamate (R01214, EC 2.6.1.42). Catalysed by branched-chain amino acid aminotransferase: Bcat.
- (R)-3-Amino-2-methylpropanoate <=> 2-Methyl-3-oxopropanoate. (R)-3-Amino-2-methylpropanoate + Pyruvate <=> 2-Methyl-3-oxopropanoate + L-Alanine (R02050, EC 2.6.1.40). Catalysed by alanine-glyoxylate transaminase / (R)-3-amino-2-methylpropionate-pyruvate transaminase: 126372489.
- 2-Methyl-3-oxopropanoate => Propanoyl-CoA. 2-Methyl-3-oxopropanoate + CoA + NAD+ <=> Propanoyl-CoA + CO2 + NADH + H+ (R00922, EC 1.2.1.27). Catalysed by malonate-semialdehyde dehydrogenase (acetylating) / methylmalonate-semialdehyde dehydrogenase: 126372940.
- L-Isoleucine <=> (S)-3-Methyl-2-oxopentanoic acid. L-Isoleucine + 2-Oxoglutarate <=> (S)-3-Methyl-2-oxopentanoic acid + L-Glutamate (R02199, EC 2.6.1.42). Catalysed by branched-chain amino acid aminotransferase: Bcat.
- L-3-Aminoisobutanoate <=> (S)-Methylmalonate semialdehyde. L-3-Aminoisobutanoate + 2-Oxoglutarate <=> (S)-Methylmalonate semialdehyde + L-Glutamate (R04188, EC 2.6.1.22). Catalysed by 4-aminobutyrate aminotransferase / (S)-3-amino-2-methylpropionate transaminase: 126367187, Gabat (126367715).

[Other genes on the map]
- 3HCD (126373861): hydroxyacyl-coenzyme

[Modules complete in this genome]
- Leucine degradation, leucine => acetoacetate + acetyl-CoA (M00036)
